# Crebbp
Organism: Rattus norvegicus (translated from human by orthology)
Modification: phosphorylation
Evidence: text mining, prediction, high-throughput screens or automatic expansion of pathway diagrams; not curated as such by hand; the effect may be indirect

Proteins and sites reported downstream:
Rela: Ser276 [REACH; PMID 20816209, 34168400]